Bacteriochlorophyll biosynthesis in Yoonia vestfoldensis SKA53

Class: Porphyrin-containing compound metabolism. Proteins placed by automatic annotation (unreviewed entries).

Member: magnesium chelatase (EC 6.6.1.1). Genes: SKA53_12108 (A3V2J6)
  protoporphyrin IX + Mg(2+) + ATP + H2O = Mg-protoporphyrin IX + ADP + phosphate + 3 H(+) [RHEA:13961]
Member: chlorophyllide a reductase (EC 1.3.7.15). Genes: SKA53_12348 (A3V2P4)
  3-deacetyl-3-vinylbacteriochlorophyllide a + 2 oxidized [2Fe-2S]-[ferredoxin] + ADP + phosphate = chlorophyllide a + 2 reduced [2Fe-2S]-[ferredoxin] + ATP + H2O + H(+) [RHEA:37051]
  3-deacetyl-3-(1-hydroxyethyl)bacteriochlorophyllide a + 2 oxidized [2Fe-2S]-[ferredoxin] + ADP + phosphate = 3-devinyl-3-(1-hydroxyethyl)chlorophyllide a + 2 reduced [2Fe-2S]-[ferredoxin] + ATP + H2O + H(+) [RHEA:48948]
  bacteriochlorophyllide a + 2 oxidized [2Fe-2S]-[ferredoxin] + ADP + phosphate = 3-acetyl-3-devinylchlorophyllide a + 2 reduced [2Fe-2S]-[ferredoxin] + ATP + H2O + H(+) [RHEA:48944]
Other members. Genes: SKA53_12343 (A3V2P3)
